Organism: Cucumis sativus

Inferred computationally, by protein orthology, from the curated rice pathway; names of forms and residue numbers follow that pathway's proteins.

Steps in order:

1. Allene-oxide cyclase
12,13(S)-epoxylinolenate → 12-oxo-cis-10,15-phytodienoate
Location: cytosol
Catalysed by: LOC101213826, allene-oxide cyclase activity (EC 5.3.99.6)
Where:
  12,13(S)-epoxylinolenate = (9Z,13S,15Z)-12,13-epoxyoctadeca-9,11,15-trienoic acid
  12-oxo-cis-10,15-phytodienoate = (15Z)-12-oxophyto-10,15-dienoic acid
Leads to: step 2

2. 12-oxophytodienoate reductase
NADPH + 12-oxo-cis-10,15-phytodienoate + H+ → NADP+ + 3-oxo-2-(cis-2'-pentenyl)-cyclopentane-1-octanoate
Location: cytosol
Catalysed by: Csa_1G595890, 12-oxophytodienoate reductase activity (EC 1.3.1.42)
Where:
  3-oxo-2-(cis-2'-pentenyl)-cyclopentane-1-octanoate = 8-[(1R,2R)-3-oxo-2-{(Z)-pent-2-en-1-yl}cyclopentyl]octanoic acid

3. a phosphatidylcholine+H2O->a 1-acyl-2-lyso-glycerophosphocholine+linolenate
PC + H2O → 1-acylglycerophosphocholine + ALA
Location: cytosol
Catalysed by: LOC101203184, A2-type glycerophospholipase activity (EC 3.1.1.4)
Where:
  PC = 1,2-diacyl-sn-glycero-3-phosphocholine
  ALA = alpha-linolenic acid
Leads to: step 4

4. O2+linolenate->13-HPOT
ALA + O2 → 13-HPOT
Location: cytosol
Catalysed by: LOC101204952, linoleate 13S-lipoxygenase activity (EC 1.13.11.12)
Where:
  13-HPOT = (9Z,11E,13S,15Z)-13-hydroperoxyoctadeca-9,11,15-trienoic acid

Participating genes (4): Csa_1G595890, LOC101203184, LOC101204952, LOC101213826

Name of the pathway: Jasmonic acid biosynthesis
Plant Reactome R-CSA-1119332; GO: jasmonic acid biosynthetic process (GO:0009695)

Part of: Hormone signaling, transport, and metabolism